A KEGG organism pathway
Organism: Hirundo rustica (Barn swallow) (Eukaryotes > Animals > Birds > Passeriformes)
Genes are placed on KEGG's reference pathway by orthology. The organism may not use every step.

Reactions
* Phenylpyruvate <=> L-Phenylalanine. L-Phenylalanine + 2-Oxoglutarate <=> Phenylpyruvate + L-Glutamate (R00694, EC 2.6.1.1, 2.6.1.5). Catalysed by tyrosine aminotransferase: TAT (120757576); aspartate aminotransferase, cytoplasmic: GOT1 (120755979); aspartate aminotransferase, mitochondrial: GOT2 (120757746).
* 3-(4-Hydroxyphenyl)pyruvate <=> L-Tyrosine. L-Tyrosine + 2-Oxoglutarate <=> 3-(4-Hydroxyphenyl)pyruvate + L-Glutamate (R00734, EC 2.6.1.1, 2.6.1.5). Catalysed by tyrosine aminotransferase: TAT; aspartate aminotransferase, cytoplasmic: GOT1; aspartate aminotransferase, mitochondrial: GOT2.
* L-Phenylalanine => Phenylpyruvate. L-Phenylalanine + H2O + Oxygen <=> Phenylpyruvate + Ammonia + Hydrogen peroxide (R00689, EC 1.4.3.2). Catalysed by L-amino-acid oxidase: IL4I1 (120764724).
* L-Phenylalanine => L-Tyrosine. Tetrahydrobiopterin + L-Phenylalanine + Oxygen <=> Dihydrobiopterin + L-Tyrosine + H2O (R01795, EC 1.14.16.1). Catalysed by phenylalanine-4-hydroxylase: PAH (120752314).
* L-Tyrosine => 3-(4-Hydroxyphenyl)pyruvate. L-Tyrosine + H2O + Oxygen <=> 3-(4-Hydroxyphenyl)pyruvate + Ammonia + Hydrogen peroxide (R00729, EC 1.4.3.2). Catalysed by L-amino-acid oxidase: IL4I1.

The pathway described above: Phenylalanine, tyrosine and tryptophan biosynthesis - Hirundo rustica (Barn swallow)
KEGG pathway hrt00400
Class: Metabolism > Amino acid metabolism
